Clusters of the STRING functional association network
Organism: Arabidopsis thaliana

Mixed, incl. Protein SPIRAL1-like, and Intron splicing facilitator CRS1/CFM2/CFM3: F12P21.10, T16L4.260, SP1L2, F28K20.8, ABCA5
Mixed, incl. Neprosin activation peptide, and Regulation of brassinosteroid biosynthetic process: MYB116, BHLH75, F2H17.3, F4I1.3, F16G20.80, T24G5.70, ABCG34, F16G20.90, FBL11, LRR-RLK-11, T2G17.3, Q9SY21_ARATH
Mixed, incl. Regulation of brassinosteroid biosynthetic process, and BTB/Kelch-associated: MYB116, BHLH75, F2H17.3, ABCG34, FBL11, LRR-RLK-11, Q9SY21_ARATH
Mixed, incl. Root UVB sensitive family, and RNA-binding protein 48: T22F11.9, RUS5, F15K20.11, F4ITM2_ARATH, MJG14.23, ABCB27, RUS4, RUS1, RUS3, RUS6, PCR8, RUS2
Mixed, incl. RNA-binding protein 48, and AAA domain: T22F11.9, F15K20.11, F4ITM2_ARATH, MJG14.23, RUS4
Root UVB sensitive family: RUS5, RUS1, RUS3, RUS6, PCR8, RUS2
Mostly uncharacterized, incl. Nodulin-like, and Sugar transporter ERD6/Tret1-like: F20B17.5, F21A20.100, F24H14.6, DTX35, RLP24, JAL12, ROPGEF10, SUGTL3, DTX52, Q501E0_ARATH, NPF4.4, Q58FW4_ARATH, UGT84A1, T32G6.13, T24G5.90, T5K18.230, DTX25, SFP1, NDL2, NPF5.12, PUB50, UGT78D4, Q9LK47_ARATH, F6B6.1, F10K1.18, DTX30, MQC12.5, CYP96A13, NPF2.3, T21F11.14, PPD3, G3Pp3, PUB9, HIPL1, PP2B6
Mixed, incl. Nodulin-like, and Sugar transporter ERD6/Tret1-like: F24H14.6, RLP24, JAL12, ROPGEF10, SUGTL3, DTX52, Q501E0_ARATH, NPF4.4, T5K18.230, DTX25, SFP1, NPF5.12, PUB50, DTX30, MQC12.5, T21F11.14, G3Pp3, HIPL1, PP2B6
Mixed, incl. Nodulin-like, and Sugar transporter ERD6/Tret1-like: F24H14.6, SUGTL3, DTX52, Q501E0_ARATH, NPF4.4, T5K18.230, DTX25, SFP1, NPF5.12, DTX30, MQC12.5, T21F11.14
Mixed, incl. Nodulin-like, and Sugar transporter ERD6/Tret1-like: DTX52, Q501E0_ARATH, NPF4.4, DTX25, MQC12.5, T21F11.14
Mixed, incl. PRONE domain, and Receptor-like protein 23-like: RLP24, JAL12, ROPGEF10, PUB50, PP2B6
Mostly uncharacterized, incl. Mog1/PsbP, alpha/beta/alpha sandwich, and Maturation of 5S rRNA: F20B17.5, F21A20.100, DTX35, Q58FW4_ARATH, UGT84A1, T32G6.13, T24G5.90, NDL2, UGT78D4, Q9LK47_ARATH, F6B6.1, F10K1.18, CYP96A13, NPF2.3, PPD3, PUB9
Mixed, incl. PRP38 family, and Ubiquitin-like modifier Hub1/Ubl5: T15F16.8, PRP38, F10A16.5, UBL5, PRP40C, ELF5
Mixed, incl. Plant pleckstrin homology-like region, and Mog1/PsbP, alpha/beta/alpha sandwich: F21A20.100, DTX35, Q58FW4_ARATH, T24G5.90, F6B6.1
Mixed, incl. Maturation of 5S rRNA, and NDRG: F20B17.5, T32G6.13, NDL2, Q9LK47_ARATH, F10K1.18, PPD3, PUB9
Mixed, incl. Multi antimicrobial extrusion protein, and Response to aluminum ion: WRI4, DTX20, F4IU14_ARATH, STOP2, DTX26, DTX44, PIRL8, F3L12.17, DTX46, LPR2, F28P5.3, STOP1, ABCI17, MQK4.7, DTX55, DTX54, Q9LJC4_ARATH, PDR2, DTX19, PGIP1, MRS2-10, DTX43, ALMT1, PMEI11, DTX42, DTX51, ALS3, F13H10.7
Mixed, incl. Response to aluminum ion, and Stem cell fate commitment: WRI4, STOP2, PIRL8, LPR2, STOP1, ABCI17, Q9LJC4_ARATH, PDR2, PGIP1, MRS2-10, ALMT1, PMEI11, DTX42, ALS3, F13H10.7
Response to aluminum ion, and CorA, transmembrane region: STOP1, ABCI17, Q9LJC4_ARATH, MRS2-10, ALMT1, DTX42, ALS3
Mixed, incl. Polygalacturonase inhibitor activity, and Protein SENSITIVE TO PROTON RHIZOTOXICITY 1/2: STOP2, PIRL8, PGIP1, PMEI11, F13H10.7
Mixed, incl. Multi antimicrobial extrusion protein DinF-like, and O-acyltransferase, WSD1-like, N-terminal: DTX20, F4IU14_ARATH, DTX26, DTX44, F3L12.17, DTX46, F28P5.3, MQK4.7, DTX55, DTX54, DTX19, DTX43, DTX51
Multi antimicrobial extrusion protein DinF-like, and Xenobiotic export from cell: DTX20, DTX44, DTX46, DTX55, DTX54, DTX19, DTX43
Cation/H+ exchanger, and Voltage-gated chloride channel activity: KEA6, POT2, POT9, KEA2, F4I18.15, CBL4, CHX6b, CLC-B, CLC-D, NHX8, NHX2, NHX1, HKT1, NHX3, CLC-E, AKT6, NHX6, CLC-F, NHX5, NHX4, CHX23, CBSPPR1, KEA5, NPF5.1, CLC-C, CHX18, TPK4, CIPK24, AMT1-5, CBSDUFCH1, NHX7, CHX19, KEA3, SETH3, T20K12.220, CHX20, CML18, MRS2-1, CHX1, CHX2, AKT5, CHX21, G3Pp5, CYP20-1, CHX17, TPK3, KCO3, KEA4, CHX7
Cation/H+ exchanger, and Ion channel: KEA6, POT2, POT9, KEA2, CBL4, CHX6b, NHX8, NHX2, NHX1, HKT1, NHX3, AKT6, NHX6, NHX5, NHX4, CHX23, KEA5, NPF5.1, CLC-C, CHX18, TPK4, CIPK24, AMT1-5, NHX7, CHX19, CHX20, CML18, MRS2-1, CHX1, CHX2, AKT5, CHX21, G3Pp5, CYP20-1, CHX17, KCO3, KEA4, CHX7
Potassium:proton antiporter activity, and Cation/H+ exchanger: KEA6, CBL4, NHX8, NHX2, NHX1, HKT1, NHX3, AKT6, NHX6, NHX5, NHX4, CHX23, KEA5, CLC-C, CHX18, TPK4, CIPK24, AMT1-5, NHX7, CHX19, CHX20, CML18, MRS2-1, CHX1, CHX21, CHX17, KEA4
Mixed, incl. Potassium:proton antiporter activity, and Cellular potassium ion homeostasis: KEA6, CBL4, NHX8, NHX2, NHX1, HKT1, NHX3, NHX6, NHX5, NHX4, KEA5, CLC-C, CHX18, CIPK24, NHX7, CHX20, CML18, MRS2-1, CHX1, CHX21, CHX17, KEA4
Potassium:proton antiporter activity, and Hypotonic salinity response: KEA6, CBL4, NHX8, NHX1, HKT1, NHX3, NHX6, NHX5, KEA5, CIPK24, NHX7, CML18, CHX1, CHX21, CHX17, KEA4
K(+) efflux antiporter 4/5/6-like, and Cation/H+ exchanger, CPA1 family: KEA6, NHX8, NHX6, CHX1, CHX21, KEA4
Cation/H+ exchanger, CPA1 family, and Hypotonic salinity response: CBL4, NHX1, HKT1, CIPK24, NHX7
Mixed, incl. Leak channel activity, and Ammonia transport: AKT6, CHX23, TPK4, AMT1-5, CHX19
Mixed, incl. Potassium transporter, and Glucose-6-phosphate exchanger SLC37A1/ SLC37A2: POT2, POT9, NPF5.1, AKT5, G3Pp5, KCO3, CHX7
Voltage-gated chloride channel activity, and Transporter-associated domain: F4I18.15, CLC-B, CLC-D, CLC-E, CLC-F, CBSPPR1, CBSDUFCH1, KEA3, SETH3, T20K12.220, TPK3
Chloride channel, core, and Transporter-associated domain: CLC-D, CLC-F, CBSPPR1, CBSDUFCH1, SETH3
Sodium/calcium exchanger protein, and P-type calcium transporter activity: ACA2, CCX5, MHX, CAX1, CAX2, CXIP4, NCL, CAX5, CRCK2, CAX3, CCX1, ACA8, POT7, CAX6, ACA13, CCX3, PAP18, ACA11, CNGC15, CCX4, ACA10, ECA4
Sodium/calcium exchanger protein: ACA2, CCX5, MHX, CAX1, CAX2, NCL, CAX5, CAX3, CCX1, CAX6, CCX3, ACA11, CCX4
Sodium/calcium exchanger protein: MHX, NCL, CAX5, CCX1, CAX6, CCX3
Calcium:proton antiporter complex, and Carbonic anhydrase, alpha-class, conserved site: ACA2, CCX5, CAX1, CAX3, ACA11
P-type calcium transporter activity, and Purple acid phosphatase-like: CRCK2, ACA13, PAP18, CNGC15, ECA4
CorA, transmembrane region, and Leak channel activity: UMAMIT1, POT1, MRS2-4, MRS2-2, TPK5
Mixed, incl. Protein of unknown function (DUF642), and K+/H+ exchanger: F18A8.5, T31E10.15, TEB, F16A14.4, MUA22.15, RH43, KEA1
Mixed, incl. Ligand-gated ion channel, and Mechanosensitive ion channel: ROPGEF3, F12F1.17, F2K11.19, VAD1, F28J9.5, T20M3.19, MSL8, GLR2.1, AGL29, RBOHC, GLP5A, F14M13, MCA2, MSL2, T25N20.5, AGL41, CPK32, MSL9, GLR3.6, GLR3.4, MCA1, MPC2, MSL3, BHLH54, GLR1.4, SOT4, MPF21.15, CNGC5, MSL1, GLR3.2, CNGC4, TPC1, BGAL15, GLR3.3, GLR1.3, RBOHH, CNGC8, CNGC19, CNGC18, MSL5, MQP17.2, MSL4, GLR1.2, MSL10, RBOHJ, GLR1.1, CNGC7, FIP1-2, CNGC11, CNGC16, GLR3.5, OSCA1, F15K9.2
